LPS lipid A biosynthesis in Microvirga vignae

Class: Bacterial outer membrane biogenesis. Proteins placed by automatic annotation (unreviewed entries).

Member: glucosamine-1-phosphate N-acetyltransferase (EC 2.3.1.157); UDP-N-acetylglucosamine diphosphorylase (EC 2.7.7.23). Genes: glmU (AA309_14895, A0A0H1RIG3)
  alpha-D-glucosamine 1-phosphate + acetyl-CoA = N-acetyl-alpha-D-glucosamine 1-phosphate + CoA + H(+) [RHEA:13725]
  N-acetyl-alpha-D-glucosamine 1-phosphate + UTP + H(+) = UDP-N-acetyl-alpha-D-glucosamine + diphosphate [RHEA:13509]
Member: UDP-3-O-(3-hydroxymyristoyl)glucosamine N-acyltransferase (EC 2.3.1.191). Genes: lpxD (AA309_01485, A0A0H1RQG4)
  a UDP-3-O-[(3R)-3-hydroxyacyl]-alpha-D-glucosamine + a (3R)-hydroxyacyl-[ACP] = a UDP-2-N,3-O-bis[(3R)-3-hydroxyacyl]-alpha-D-glucosamine + holo-[ACP] + H(+) [RHEA:53836]
Member: lipid-A-disaccharide synthase (EC 2.4.1.182). Genes: lpxB (AA309_01505, A0A0H1RI59)
  a lipid X + a UDP-2-N,3-O-bis[(3R)-3-hydroxyacyl]-alpha-D-glucosamine = a lipid A disaccharide + UDP + H(+) [RHEA:67828]
